One subsystem of AGORA2 Klebsiella oxytoca ERR2221400, a genome-scale metabolic model of Klebsiella oxytoca ERR2221400, version 2.01: 13 reactions and 12 genes.
Reactions are grouped by the subsystem they have in other AGORA2 strains.

reaction | equation | compartment | EC | gene rule | PMID
adenylsuccinate lyase | N6-(1,2-Dicarboxyethyl)-AMP <=> AMP + Fumarate | cytoplasm | 4.3.2.2 | ERR2221400.contigs.RAST.CDS.1285 | -
adenylosuccinate lyase | (S)-2-[5-Amino-1-(5-phospho-D-ribosyl)imidazole-4-carboxamido]succinate <=> 5-Amino-1-(5-Phospho-D-ribosyl)imidazole-4-carboxamide + Fumarate | cytoplasm | 4.3.2.2 | ERR2221400.contigs.RAST.CDS.1285 | -
Phosphoribosylaminoimidazolecarboxamide Formyltransferase | 10-Formyltetrahydrofolate + 5-Amino-1-(5-Phospho-D-ribosyl)imidazole-4-carboxamide <=> 5-Formamido-1-(5-phospho-D-ribosyl)imidazole-4-carboxamide + 5,6,7,8-Tetrahydrofolate | cytoplasm | 2.1.2.3 | ERR2221400.contigs.RAST.CDS.160 and ERR2221400.contigs.RAST.CDS.160 | -
IMP Cyclohydrolase | H2O + IMP <=> 5-Formamido-1-(5-phospho-D-ribosyl)imidazole-4-carboxamide | cytoplasm | 2.1.2.3, 3.5.4.10 | ERR2221400.contigs.RAST.CDS.160 and ERR2221400.contigs.RAST.CDS.160 | -
Glutamine Phosphoribosyldiphosphate Amidotransferase | L-glutamine + H2O + 5-Phospho-alpha-D-ribose 1-diphosphate => L-glutamate + Diphosphate + 5-Phospho-beta-D-ribosylamine | cytoplasm | 2.4.2.14 | ERR2221400.contigs.RAST.CDS.2949 | -
phosphoribosylglycinamide synthetase | ATP + Glycine + 5-Phospho-beta-D-ribosylamine => ADP + N1-(5-Phospho-D-ribosyl)glycinamide + H+ + phosphate | cytoplasm | 6.3.4.13 | ERR2221400.contigs.RAST.CDS.161 | -
phosphoribosylglycinamide formyltransferase, irreversible | 10-Formyltetrahydrofolate + N1-(5-Phospho-D-ribosyl)glycinamide => N2-Formyl-N1-(5-phospho-D-ribosyl)glycinamide + H+ + 5,6,7,8-Tetrahydrofolate | cytoplasm | 2.1.2.2 | ERR2221400.contigs.RAST.CDS.3069 | -
Phosphoribosylformylglycinamidine Synthase | ATP + N2-Formyl-N1-(5-phospho-D-ribosyl)glycinamide + L-glutamine + H2O => ADP + 2-(Formamido)-N1-(5-phospho-D-ribosyl)acetamidine + L-glutamate + H+ + phosphate | cytoplasm | 6.3.5.3 | ERR2221400.contigs.RAST.CDS.3143 and unknown gene and ERR2221400.contigs.RAST.CDS.3143 | -
phosphoribosylaminoimidazole synthase | ATP + 2-(Formamido)-N1-(5-phospho-D-ribosyl)acetamidine => ADP + 5-amino-1-(5-phospho-D-ribosyl)imidazole + 2 H+ + phosphate | cytoplasm | 6.3.3.1 | ERR2221400.contigs.RAST.CDS.3068 | -
Phosphoribosylaminoimidazole carboxylase | 5-amino-1-(5-phospho-D-ribosyl)imidazole + ATP + Bicarbonate => 5-amino-1-(5-phospho-D-ribosyl)imidazole-4-carboxylate + ADP + H+ + phosphate | cytoplasm | 4.1.1.21 | ERR2221400.contigs.RAST.CDS.3437 and ERR2221400.contigs.RAST.CDS.3436 | -
phosphoribosylaminoimidazolesuccinocarboxamide synthase | 5-amino-1-(5-phospho-D-ribosyl)imidazole-4-carboxylate + L-aspartate + ATP => (S)-2-[5-Amino-1-(5-phospho-D-ribosyl)imidazole-4-carboxamido]succinate + ADP + H+ + phosphate | cytoplasm | 6.3.2.6 | ERR2221400.contigs.RAST.CDS.3053 | -
GAR transformylase-T | ATP + Formate + N1-(5-Phospho-D-ribosyl)glycinamide => ADP + N2-Formyl-N1-(5-phospho-D-ribosyl)glycinamide + H+ + phosphate | cytoplasm | 2.1.2.- | ERR2221400.contigs.RAST.CDS.5083 | -
Insosine Kinase | ATP + Inosine => ADP + H+ + IMP | cytoplasm | 2.7.1.73 | ERR2221400.contigs.RAST.CDS.3476 | -

Subsystem: Purine synthesis